Pathway: Integrated stress response (ISR) signaling pathway - Lentzea sp. JNUCC 0626
KEGG pathway lent04156
Organism: Lentzea sp. JNUCC 0626 (Prokaryotes > Bacteria > Actinomycetota > Lentzea)
Derived from the reference map by orthology, which does not show that the pathway is active here.
Only part of this genome's gene assignments is listed here.
Class: Cellular Processes > Cell growth and death

## Genes
dnaK (JNUCC0626_34470): molecular chaperone DnaK [K04043]
groL (JNUCC0626_30495): chaperonin GroEL [K04077; EC 5.6.1.7]
groL (JNUCC0626_37275): chaperonin GroEL [K04077; EC 5.6.1.7]
